EMBL GEMs Flexibacter flexilis DSM 6793: Methionine Metabolism
Organism: Flexibacter flexilis DSM 6793
18 reactions and 15 genes.
The model file names no subsystems; reactions are grouped by the subsystem or pathway that their identifiers have in BiGG, VMH, KEGG or MetaCyc, so a group may be only a fragment of its pathway.

reaction | equation | compartment | EC | gene rule | PMID
AHCi: Adenosylhomocysteinase | S-Adenosyl-L-homocysteine + H2O ⇌ Adenosine + L-Homocysteine | cytosol | 3.3.1.1 | WP_091505638.1 | -
CYSTS: Cystathionine beta synthase | L-Homocysteine + L-Serine → L-Cystathionine + H2O | cytosol | 4.2.1.22 | WP_091516467.1 | -
CYSTGL: Cystathionine g lyase | L-Cystathionine + H2O → 2-Oxobutanoate + L-Cysteine + Ammonium | cytosol | 4.4.1.1 | WP_091509348.1 or WP_091515777.1 | -
METB1: Metb1 | L-Cysteine + O Acetyl L homoserine → Acetate + L-Cystathionine + H+ | cytosol | 2.5.1.48 | WP_091515777.1 | -
SHSL1: O-succinylhomoserine lyase (L-cysteine) | L-Cysteine + O-Succinyl-L-homoserine → L-Cystathionine + H+ + Succinate | cytosol | 2.5.1.48 | WP_091515777.1 | -
METS: Methionine synthase | 5-Methyltetrahydrofolate + L-Homocysteine → H+ + L-Methionine + 5,6,7,8-Tetrahydrofolate | cytosol | 2.1.1.13 | WP_091508820.1 or WP_091513292.1 | -
METAT: Methionine adenosyltransferase | ATP + H2O + L-Methionine → S-Adenosyl-L-methionine + Phosphate + Diphosphate | cytosol | 2.5.1.6 | WP_091511000.1 | -
METGL: Methionine g lyase | H2O + L-Methionine → 2-Oxobutanoate + Ammonium + Methanethiol | cytosol | 4.4.1.11 | WP_091507605.1 | -
METOX1s: Methionine oxidation (spontaneous) | Hydrogen peroxide + L-Methionine → H2O + L-Methionine Sulfoxide | cytosol | - | none (spontaneous) | -
METSOXR1: L-methionine-S-oxide reductase | L-Methionine Sulfoxide + Reduced thioredoxin → H2O + L-Methionine + Oxidized thioredoxin | cytosol | 1.8.4.14 | WP_091515412.1 or WP_091515864.1 | -
METOX2s: Methionine oxidation 2 (spontaneous) | Hydrogen peroxide + L-Methionine → H2O + L-methionine-R-sulfoxide | cytosol | - | none (spontaneous) | -
METSOXR2: L-methionine-R-sulfoxide reductase | L-methionine-R-sulfoxide + Reduced thioredoxin → H2O + L-Methionine + Oxidized thioredoxin | cytosol | 1.8.4.14 | WP_091515412.1 or (WP_091512334.1 and WP_091512609.1) or (WP_091512609.1 and WP_091514334.1) | -
METS_1: METS | 5-Methyltetrahydrofolate + L-Homocysteine → L-Methionine + 5,6,7,8-Tetrahydrofolate | cytosol | 2.1.1.13 | WP_091513292.1 | -
HSERTA: Homoserine O trans acetylase | Acetyl-CoA + L-Homoserine ⇌ CoA + O Acetyl L homoserine | cytosol | 2.3.1.31 | WP_091510439.1 or WP_091510442.1 | -
AHSERL2: O acetylhomoserine  thiol  lyase | Hydrogen sulfide + O Acetyl L homoserine → Acetate + H+ + L-Homocysteine | cytosol | 2.5.1.49 | WP_091510439.1 or WP_091515777.1 | -
HSST: Homoserine O-succinyltransferase | L-Homoserine + Succinyl-CoA → CoA + O-Succinyl-L-homoserine | cytosol | 2.3.1.46 | - | -
SHSL2r: O-succinylhomoserine lyase (H2S) | Hydrogen sulfide + O-Succinyl-L-homoserine → H+ + L-Homocysteine + Succinate | cytosol | 2.5.1.48 | WP_091510439.1 or WP_091515777.1 | -
SHSL4r: O succinylhomoserine lyase  elimination   reversible | H2O + O-Succinyl-L-homoserine → 2-Oxobutanoate + H+ + Ammonium + Succinate | cytosol | 4.2.99.9 | WP_091515777.1 | -